# Chromatin organisation > nucleosome remodeling > ISWI chromatin remodeling complexes

Organism: Amborella trichopoda
Source: MapMan bin assignment (PLAZA 5.0)

Chromatin organisation > nucleosome remodeling > ISWI chromatin remodeling complexes > shared ATPase component (CHR11/CHR17) (1):
- ATR0706G043

Chromatin organisation > nucleosome remodeling > ISWI chromatin remodeling complexes > ISWI-CDM complex (3):
- ATR0721G002
- ATR0820G030
- ATR1098G157

Chromatin organisation > nucleosome remodeling > ISWI chromatin remodeling complexes > ISWI-CRA complex (3):
ATR0099G075, ATR0561G144, ATR0730G134

Chromatin organisation > nucleosome remodeling > ISWI chromatin remodeling complexes > ISWI-CDD complex (5):
- ATR0001G021
- ATR0099G095
- ATR0589G037
- ATR0737G007
- ATR1120G126

Identifier: 12.4.2
Parent bin: Chromatin organisation > nucleosome remodeling
Child terms with annotated genes: Chromatin organisation > nucleosome remodeling > ISWI chromatin remodeling complexes > shared ATPase component (CHR11/CHR17) (1); Chromatin organisation > nucleosome remodeling > ISWI chromatin remodeling complexes > ISWI-CDM complex (3); Chromatin organisation > nucleosome remodeling > ISWI chromatin remodeling complexes > ISWI-CRA complex (3); Chromatin organisation > nucleosome remodeling > ISWI chromatin remodeling complexes > ISWI-CDD complex (5)
